Organism: Longimonas halophila. Proteins placed by automatic annotation (unreviewed entries).

Sub-pathway: (S)-lactate from pyruvate
Step 1 of 1: L-lactate dehydrogenase (EC 1.1.1.27). Genes: ldh (CRI93_04785, A0A2H3P2N7)
  (S)-lactate + NAD(+) = pyruvate + NADH + H(+) [RHEA:23444]

Pathway: pyruvate fermentation to lactate (fermentation) in Longimonas halophila.
